L-isoleucine biosynthesis in Rugosibacter aromaticivorans

Class: Amino-acid biosynthesis. Proteins placed by automatic annotation (unreviewed entries).

Sub-pathway: 2-oxobutanoate from L-threonine
Step 1 of 1: threonine ammonia-lyase (EC 4.3.1.19). Genes: ilvA (PG1C_01140, A0A0C5J6T1)
  L-threonine = 2-oxobutanoate + NH4(+) [RHEA:22108]

Sub-pathway: L-isoleucine from 2-oxobutanoate
Step 1 of 4: acetolactate synthase (EC 2.2.1.6). Genes: PG1C_03760 (A0A0C5J799), PG1C_03755 (A0A0C5J850)
  2 pyruvate + H(+) = (2S)-2-acetolactate + CO2 [RHEA:25249]
Step 2 of 4: ketol-acid reductoisomerase (NADP(+)) (EC 1.1.1.86); ketol-acid reductoisomerase [NAD(P)(+)] (EC 1.1.1.383). Genes: ilvC (PG1C_03765, A0A0C5JKA5)
  (2R)-2,3-dihydroxy-3-methylbutanoate + NADP(+) = (2S)-2-acetolactate + NADPH + H(+) [RHEA:22068]
  (2R,3R)-2,3-dihydroxy-3-methylpentanoate + NADP(+) = (S)-2-ethyl-2-hydroxy-3-oxobutanoate + NADPH + H(+) [RHEA:13493]
Step 3 of 4: dihydroxy-acid dehydratase (EC 4.2.1.9). Genes: ilvD (PG1C_14020, A0A0C5J2G4)
  (2R,3R)-2,3-dihydroxy-3-methylpentanoate = (S)-3-methyl-2-oxopentanoate + H2O [RHEA:27694]
  (2R)-2,3-dihydroxy-3-methylbutanoate = 3-methyl-2-oxobutanoate + H2O [RHEA:24809]
Step 4 of 4: branched-chain-amino-acid transaminase (EC 2.6.1.42). Genes: ilvE (PG1C_13490, A0A0C5JBQ8)
  L-isoleucine + 2-oxoglutarate = (S)-3-methyl-2-oxopentanoate + L-glutamate [RHEA:24801]
  L-valine + 2-oxoglutarate = 3-methyl-2-oxobutanoate + L-glutamate [RHEA:24813]
  L-leucine + 2-oxoglutarate = 4-methyl-2-oxopentanoate + L-glutamate [RHEA:18321]
